L-valine biosynthesis in Phaseolus vulgaris

Class: Amino-acid biosynthesis. Proteins placed by automatic annotation (unreviewed entries).

Sub-pathway: L-valine from pyruvate
Step 1 of 4: acetolactate synthase (EC 2.2.1.6). Genes: C9E7B6, PHAVU_009G222200g (V7AYC7), PHAVU_009G166100g (V7AZ70), PHAVU_006G187400g (V7BT19)
  2 pyruvate + H(+) = (2S)-2-acetolactate + CO2 [RHEA:25249]
Step 2 of 4: ketol-acid reductoisomerase (NADP(+)) (EC 1.1.1.86); ketol-acid reductoisomerase [NAD(P)(+)] (EC 1.1.1.383). Genes: PHAVU_011G134200g (V7AL80), PHAVU_005G095900g (V7BUR4)
  (2R)-2,3-dihydroxy-3-methylbutanoate + NADP(+) = (2S)-2-acetolactate + NADPH + H(+) [RHEA:22068]
  (2R,3R)-2,3-dihydroxy-3-methylpentanoate + NADP(+) = (S)-2-ethyl-2-hydroxy-3-oxobutanoate + NADPH + H(+) [RHEA:13493]
Step 3 of 4: dihydroxy-acid dehydratase (EC 4.2.1.9). Genes: PHAVU_006G152700g (V7BRV6)
  (2R,3R)-2,3-dihydroxy-3-methylpentanoate = (S)-3-methyl-2-oxopentanoate + H2O [RHEA:27694]
  (2R)-2,3-dihydroxy-3-methylbutanoate = 3-methyl-2-oxobutanoate + H2O [RHEA:24809]

Not placed at a step:
Other members. Genes: T2DLM1, PHAVU_005G095900g (V7BYR2), PHAVU_002G248000g (V7CQB9)
